Protein pupylation in Streptomyces klenkii

Class: Protein modification. Proteins placed by automatic annotation (unreviewed entries).

Other members. Genes: pafA (D7231_25015, A0A3B0AZ45)
